# Butanoate metabolism - Methanocella conradii
KEGG pathway mez00650
Organism: Methanocella conradii (Prokaryotes > Archaea > Methanobacteriota > Methanocella)
Derived from the reference map by orthology, which does not show that the pathway is active here.
Class: Metabolism > Carbohydrate metabolism

Reactions
- Acetyl-CoA <=> Acetoacetyl-CoA. 2 Acetyl-CoA <=> CoA + Acetoacetyl-CoA (R00238, EC 2.3.1.9). Catalysed by acetyl-CoA C-acetyltransferase: Mtc_1458, Mtc_2447.
- Acetoacetyl-CoA + Acetyl-CoA => (S)-3-Hydroxy-3-methylglutaryl-CoA. (S)-3-Hydroxy-3-methylglutaryl-CoA + CoA <=> Acetyl-CoA + H2O + Acetoacetyl-CoA (R01978, EC 2.3.3.10). Catalysed by hydroxymethylglutaryl-CoA synthase: Mtc_2446.
- Pyruvate => (S)-2-Acetolactate. (S)-2-Acetolactate + CO2 <=> 2 Pyruvate (R00226, EC 2.2.1.6). Catalysed by acetolactate synthase I/II/III large subunit: ilvB (Mtc_0211); acetolactate synthase I/III small subunit: ilvN (Mtc_0212).
- Pyruvate => Acetyl-CoA. 2 Reduced ferredoxin + Acetyl-CoA + CO2 + 2 H+ <=> 2 Oxidized ferredoxin + Pyruvate + CoA (R01196, EC 1.2.7.1). Catalysed by pyruvate ferredoxin oxidoreductase alpha subunit: porA-1 (Mtc_0842), porA-2 (Mtc_1765); pyruvate ferredoxin oxidoreductase beta subunit: porB-1 (Mtc_0843), porB-2 (Mtc_1766); pyruvate ferredoxin oxidoreductase delta subunit: porD-1 (Mtc_0841), porD-2 (Mtc_1763); pyruvate ferredoxin oxidoreductase gamma subunit: porC-1 (Mtc_0840), porC-2 (Mtc_1764).
- (S)-3-Hydroxybutanoyl-CoA <=> Acetoacetyl-CoA. (S)-3-Hydroxybutanoyl-CoA + NADP+ <=> Acetoacetyl-CoA + NADPH + H+ (R01976, EC 1.1.1.157). Catalysed by 3-hydroxybutyryl-CoA dehydrogenase: Mtc_1457.

Compounds on the reference map, across all species
Pyruvate; Acetyl-CoA; L-Glutamate; 2-Oxoglutarate; Succinate; Succinyl-CoA; Fumarate; Methanol; Butanoyl-CoA; Acetoacetate; Acetone; Succinate semialdehyde; Butanoic acid; Acetoacetyl-CoA; 4-Aminobutanoate; (S)-3-Hydroxy-3-methylglutaryl-CoA; (R)-Malate; Diacetyl; (R)-Acetoin; Crotonoyl-CoA; 4-Hydroxybutanoic acid; (R)-3-Hydroxybutanoate; (S)-3-Hydroxybutanoyl-CoA; Maleic acid; Butanal; (S)-Acetoin; Propan-2-ol; Vinylacetyl-CoA; Glutaconyl-1-CoA; Butanoylphosphate; 2-Hydroxyglutarate; (R,R)-Butane-2,3-diol; (S,S)-Butane-2,3-diol; 2-Hydroxyglutaryl-CoA; (R)-3-Hydroxybutanoyl-CoA; (R)-3-((R)-3-Hydroxybutanoyloxy)butanoate; (S)-2-Acetolactate; 1-Butanol; Poly-beta-hydroxybutyrate; 3-Butynoate; 3-Butyn-1-al; 3-Butyn-1-ol; 4-Hydroxybutyryl-CoA; Methyl acetate; meso-2,3-Butanediol; Propane; Butane

Related pathways
- Glycolysis / Gluconeogenesis; Citrate cycle (TCA cycle); Alanine, aspartate and glutamate metabolism; Arginine and proline metabolism; Pyruvate metabolism; Vitamin B6 metabolism
